Pantothenate and CoA biosynthesis - Candidatus Tyloplasma litorale
KEGG pathway tll00770
Organism: Candidatus Tyloplasma litorale (Prokaryotes > Bacteria > Mycoplasmatota > Tyloplasma)
Derived from the reference map by orthology, which does not show that the pathway is active here.
Only part of this genome's gene assignments is listed here.
Class: Metabolism > Metabolism of cofactors and vitamins

[Reactions]
  Dephospho-CoA => CoA. ATP + Dephospho-CoA <=> ADP + CoA (R00130, EC 2.7.1.24). Catalysed by dephospho-CoA kinase: TYPL_1070.
  CoA + Apo-[acyl-carrier protein] => Acyl-carrier protein + Adenosine 3',5'-bisphosphate. CoA + Apo-[acyl-carrier protein] <=> Adenosine 3',5'-bisphosphate + Acyl-carrier protein (R01625, EC 2.7.8.7). Catalysed by holo-[acyl-carrier protein] synthase: TYPL_3400.
